Selenocompound metabolism - Lolium perenne (perennial ryegrass)
KEGG pathway lper00450
Organism: Lolium perenne (perennial ryegrass) (Eukaryotes > Plants > Monocots > Grass family)
The steps and any description are KEGG's general ones. This genome's genes are matched to them by orthology.
Class: Metabolism > Metabolism of other amino acids

[Reactions]
* L-Selenocysteine => L-Alanine + Hydrogen selenide. L-Selenocysteine + Reduced acceptor <=> Hydrogen selenide + L-Alanine + Acceptor (R03599, EC 4.4.1.16). Catalysed by cysteine desulfurase / selenocysteine lyase: 127294397.
* Selenate => Adenylyl selenate. ATP + Selenate <=> Diphosphate + Adenylyl selenate (R04929, EC 2.7.7.4). Catalysed by 3'-phosphoadenosine 5'-phosphosulfate synthase: 127292915, 127330952.
* L-Selenocysteine => L-Selenocystathionine. O-Phosphorylhomoserine + L-Selenocysteine <=> L-Selenocystathionine + Orthophosphate (R04944, EC 2.5.1.48). Catalysed by cystathionine gamma-synthase: 127329376, 127332281, 127335962.
* L-Selenocystathionine => Selenohomocysteine. L-Selenocystathionine + H2O <=> Selenohomocysteine + Ammonia + Pyruvate (R04941, EC 4.4.1.13). Catalysed by cysteine-S-conjugate beta-lyase: 127318006.
* Selenohomocysteine => L-Selenomethionine. Selenohomocysteine + 5-Methyltetrahydropteroyltri-L-glutamate <=> L-Selenomethionine + Tetrahydropteroyltri-L-glutamate (R09365, EC 2.1.1.14). Catalysed by 5-methyltetrahydropteroyltriglutamate--homocysteine methyltransferase: 127293604, 127298520.
* L-Selenomethionine => Methaneselenol. L-Selenomethionine + H2O <=> Methaneselenol + Ammonia + 2-Oxobutanoate (R04770, EC 4.4.1.11). Catalysed by methionine-gamma-lyase: 127306364, 127313828.
* L-Selenomethionine <=> Se-Methylselenomethionine. S-Adenosyl-L-methionine + L-Selenomethionine <=> S-Adenosyl-L-homocysteine + Se-Methylselenomethionine (R04772, EC 2.1.1.12). Catalysed by methionine S-methyltransferase: 127299903, 127340890.
* L-Selenomethionine => Selenomethionyl-tRNA(Met). ATP + L-Selenomethionine + tRNA(Met) <=> AMP + Diphosphate + Selenomethionyl-tRNA(Met) (R04773, EC 6.1.1.10). Catalysed by methionyl-tRNA synthetase: 127296489, 127296565.
* L-Selenocysteine => L-Selenocystathionine. O-Succinyl-L-homoserine + L-Selenocysteine <=> L-Selenocystathionine + Succinate (R04946, EC 2.5.1.48). Catalysed by cystathionine gamma-synthase: 127329376, 127332281, 127335962.
* Selenite => Hydrogen selenide. Hydrogen selenide + 3 NADP+ + 3 H2O <=> Selenite + 3 NADPH + 5 H+ (R03596, EC 1.8.1.9). Catalysed by thioredoxin reductase (NADPH): 127306437, 127317081, 127331804.
* Methylselenic acid => Methaneselenol. 2 NADPH + 2 H+ + Methylselenic acid <=> 2 NADP+ + 2 H2O + Methaneselenol (R09372, EC 1.8.1.9). Catalysed by thioredoxin reductase (NADPH): 127306437, 127317081, 127331804.
